One subsystem of Rathayibacter_sp__Leaf296_SEED_model (roschlec/phdproject), a genome-scale metabolic model of Rathayibacter sp. Leaf296: 4 reactions and 16 genes.
The model file names no subsystems; reactions are grouped by the subsystem or pathway that their identifiers have in BiGG, VMH, KEGG or MetaCyc, so a group may be only a fragment of its pathway.

reaction | equation | compartment | EC | gene rule | PMID
beta-D-Galactosyl-1,4-beta-D-glucosylceramide galactohydrolase | H2O + LacCer <-> Galactose + Glucocerebroside | cytosol_0 | 3.2.1.23 | fig|1736327.6.peg.128 or fig|1736327.6.peg.264 or fig|1736327.6.peg.2424 or fig|1736327.6.peg.752 or fig|1736327.6.peg.605 or fig|1736327.6.peg.3227 or fig|1736327.6.peg.1101 or fig|1736327.6.peg.2797 or fig|1736327.6.peg.3628 or fig|1736327.6.peg.2755 | -
beta-D-Galactosyl-1,4-beta-D-glucosylceramide galactohydrolase | H2O + LacCer <-> beta D-Galactose + Glucocerebroside | cytosol_0 | 3.2.1.23 | fig|1736327.6.peg.752 or fig|1736327.6.peg.2424 or fig|1736327.6.peg.264 or fig|1736327.6.peg.128 or fig|1736327.6.peg.2755 or fig|1736327.6.peg.3628 or fig|1736327.6.peg.605 or fig|1736327.6.peg.3227 or fig|1736327.6.peg.2797 or fig|1736327.6.peg.1101 | -
Sphingomyelin cholinephosphohydrolase | H2O + Sphingomyelin <-> H+ + Ceramide + Phosphocholine | cytosol_0 | 3.1.4.12 | fig|1736327.6.peg.3539 | -
Acylneuraminyl hydrolase | Neu5Ac + Cerebroside <-> H2O + GM4 | cytosol_0 | 3.2.1.18 | fig|1736327.6.peg.1113 or fig|1736327.6.peg.3087 or fig|1736327.6.peg.2485 or fig|1736327.6.peg.575 or fig|1736327.6.peg.1140 | -

Subsystem: Sphingolipid metabolism